Organism: Avicennia marina
Source: MapMan bin assignment (PLAZA 5.0)

SulP family (18):
MSTRG.11082, MSTRG.12551, MSTRG.17460, MSTRG.18257, MSTRG.21533, MSTRG.21534, MSTRG.21539, MSTRG.2165, MSTRG.22129, MSTRG.22694, MSTRG.24945, MSTRG.25881, MSTRG.27788, MSTRG.307, MSTRG.4724, MSTRG.958, MSTRG.959, MSTRG.9957

Metal cation transporter (7):
MSTRG.1046, MSTRG.1423, MSTRG.4682, MSTRG.24360, MSTRG.2842, MSTRG.23700, MSTRG.9402

Potassium cation transporter (16):
MSTRG.11250, MSTRG.13376, MSTRG.15507, MSTRG.16360, MSTRG.16583, MSTRG.177, MSTRG.22874, MSTRG.24002, MSTRG.27796, MSTRG.3178, MSTRG.5267, MSTRG.7599, MSTRG.7885, MSTRG.7886, MSTRG.8369, MSTRG.9263

NCS-1 family (1):
MSTRG.19206

NCS-2 family (16):
MSTRG.22931, MSTRG.25118, MSTRG.9670, MSTRG.1324, MSTRG.8368, MSTRG.615, MSTRG.11297, MSTRG.15684, MSTRG.20223, MSTRG.16159, MSTRG.23102, MSTRG.4379, MSTRG.27275, MSTRG.14134, MSTRG.179, MSTRG.21059

AAAP family (59):
MSTRG.5647, MSTRG.24595, MSTRG.22401, MSTRG.13325, MSTRG.14283, MSTRG.15822, MSTRG.19020, MSTRG.22905, MSTRG.27616, MSTRG.5585, MSTRG.9110, MSTRG.24404, MSTRG.19809, MSTRG.27289, MSTRG.8303, MSTRG.25398, MSTRG.17738, MSTRG.25365, MSTRG.16941, MSTRG.15554, MSTRG.25918, MSTRG.23933, MSTRG.9040, MSTRG.13037, MSTRG.27655,
MSTRG.13038, MSTRG.14514, MSTRG.11935, MSTRG.384, MSTRG.23223, MSTRG.926, MSTRG.7033, MSTRG.1122, MSTRG.12846, MSTRG.1320, MSTRG.14515, MSTRG.26157, MSTRG.235, MSTRG.917, MSTRG.8908, MSTRG.23494, MSTRG.24074, MSTRG.6228, MSTRG.25017, MSTRG.22914, MSTRG.25119, MSTRG.4697, MSTRG.1417, MSTRG.2254, MSTRG.23934,
MSTRG.15555, MSTRG.8978, MSTRG.16893, MSTRG.2966, MSTRG.13476, MSTRG.26803, MSTRG.3103, MSTRG.16942, MSTRG.22196

Family (19):
MSTRG.13907, MSTRG.15015, MSTRG.16284, MSTRG.17136, MSTRG.18010, MSTRG.18012, MSTRG.19729, MSTRG.19974, MSTRG.20210, MSTRG.2211, MSTRG.24719, MSTRG.25732, MSTRG.25733, MSTRG.27560, MSTRG.2771, MSTRG.4924, MSTRG.6085, MSTRG.6250, MSTRG.7533

Borate transporter (5):
MSTRG.11761, MSTRG.18075, MSTRG.23135, MSTRG.9441, MSTRG.1641

Proton:urea symporter (1):
MSTRG.25735

Aromatic amino acid transporter (3):
MSTRG.21324, MSTRG.8154, MSTRG.8155

Cation:chloride co-transporter (1):
MSTRG.13265

MapMan bin: Solute transport > carrier-mediated transport > APC superfamily
Identifier: 24.2.3
Parent bin: Solute transport > carrier-mediated transport
Child terms with annotated genes: Solute transport > carrier-mediated transport > APC superfamily > SulP family (18); Solute transport > carrier-mediated transport > APC superfamily > metal cation transporter (NRAMP) (7); Solute transport > carrier-mediated transport > APC superfamily > potassium cation transporter (HAK/KUP/KT) (16); Solute transport > carrier-mediated transport > APC superfamily > NCS-1 family (1); Solute transport > carrier-mediated transport > APC superfamily > NCS-2 family (16); Solute transport > carrier-mediated transport > APC superfamily > AAAP family (59); Solute transport > carrier-mediated transport > APC superfamily > APC family (19); Solute transport > carrier-mediated transport > APC superfamily > borate transporter (BOR) (5); Solute transport > carrier-mediated transport > APC superfamily > proton:urea symporter (DUR) (1); Solute transport > carrier-mediated transport > APC superfamily > aromatic amino acid transporter (HAAAP) (3); Solute transport > carrier-mediated transport > APC superfamily > cation:chloride co-transporter (CCC) (1)
